TCA cycle IV (2-oxoglutarate decarboxylase) in Chlorella ohadii
Subsystem of Chlorella Ohadii GEM (fayazsoleymani/c_ohadii_GEM), a genome-scale metabolic model of Chlorella ohadii. It holds 9 reactions and 21 genes.
The model file names no subsystems; reactions are grouped by the subsystem or pathway that their identifiers have in BiGG, VMH, KEGG or MetaCyc, so a group may be only a fragment of its pathway.

1. malate synthase A;Malate synthase G GlcB;malate synthase G (arm_MALSYN-RXN), EC 2.3.3.9
   acetyl-CoA [cytoplasm] + glyoxylate [cytoplasm] + H2O [cytoplasm] -> pmet_MALSYN-RXN [0]
   Genes: KAI7842680.1 or KAI7842679.1 or KAI7843294.1 or KAI7843295.1 or KAI7843968.1

2. succinate dehydrogenase (quinone) (RXN-14971), EC 1.3.5.1
   succinate + ETR-Quinones -> fumarate + ETR-Quinols  (mitochondrion)
   Genes: KAI7835908.1

3. fumarase;fumarase B;fumarate hydratase;fumarase C;fumarase A (FUMHYDR-RXN_r), EC 4.2.1.2
   H2O + fumarate -> (S)-malate  (mitochondrion)
   Genes: KAI7836418.1

4. succinate semialdehyde dehydrogenase;succinate-semialdehyde dehydrogenase;succinate-semialdehyde dehydrogenase (NADP+);succinate semialdehyde dehydrogenase (NADP+) (arm_SUCCSEMIALDDEHYDROG-RXN), EC 1.2.1.79
   H2O [mitochondrion] + NADP+ [mitochondrion] + succinate semialdehyde [mitochondrion] -> pmet_SUCCSEMIALDDEHYDROG-RXN [0]
   Genes: KAI7841070.1 or KAI7843680.1

5. malate dehydrogenase;malate dehydrogenase (NAD-linked);malate dehydrogenase (NAD)_cytoplasm (arm_MALATE-DEH-RXN), EC 1.1.1.37
   (S)-malate [cytoplasm] + NAD+ [cytoplasm] -> pmet_MALATE-DEH-RXN [0]
   Genes: KAI7836927.1 or (KAI7836254.1 and KAI7845353.1) or KAI7845195.1

6. D-threo-isocitrate hydro-lyase (cis-aconitate-forming);aconitate hydratase;aconitase (ACONITATEHYDR-RXN_r)
   D-threo-isocitrate -> cis-aconitate + H2O  (mitochondrion)
   Genes: KAI7840319.1

7. citrate dehydratase;aconitase;aconitate hydratase;citrate hydro-lyase;citrate hydro-lyase (cis-aconitate-forming);Cytoplasmic aconitate hydratase (ACONITATEDEHYDR-RXN_r)
   cis-aconitate + H2O -> citrate  (mitochondrion)
   Genes: KAI7840319.1

8. NADP+-dependent isocitrate dehydrogenase;NADP-dependent isocitrate dehydrogenase (ISOCITDEH-RXN_r), EC 1.1.1.42
   2-oxoglutarate + CO2 + NADPH -> NADP+ + D-threo-isocitrate  (cytoplasm)
   Genes: KAI7835418.1

9. citrate synthase (arm_CITSYN-RXN), EC 2.3.3.3, 2.3.3.16, 2.3.3.1
   oxaloacetate [mitochondrion] + H2O [mitochondrion] + acetyl-CoA [mitochondrion] -> pmet_CITSYN-RXN [0]
   Genes: KAI7838692.1 or KAI7839387.1 or KAI7838041.1 or KAI7838691.1 or KAI7837259.1 or KAI7838690.1 Closed in the default model.